MapMan bin: Chromatin organisation > post-translational histone modification > histone acetylation > NuA4 histone acetyltransferase complex > Piccolo module > acetyltransferase component HAM
Species: Triticum dicoccoides
Database: MapMan bin assignment (PLAZA 5.0)
Identifier: 12.3.1.1.1.3
Parent bin: Chromatin organisation > post-translational histone modification > histone acetylation > NuA4 histone acetyltransferase complex > Piccolo module

Genes assigned to this bin (2):
- TRIDC2AG019990
- TRIDC2BG024040
